# Nitrogen metabolism - Bacillus sonorensis
KEGG pathway bson00910
Organism: Bacillus sonorensis (Prokaryotes > Bacteria > Bacilli > Bacillus)
The steps and any description are KEGG's general ones. This genome's genes are matched to them by orthology.
Class: Metabolism > Energy metabolism

## Assimilatory nitrate reduction, nitrate => ammonia (module M00531, complete in this genome)
1) Nitrate <=> Nitrite. Nitrite + Acceptor + H2O <=> Nitrate + Reduced acceptor (R00798, EC 1.7.99.-). Catalysed by nitrate reductase / nitrite oxidoreductase, alpha subunit: narG (S101395_02538), S101395_02580; nitrate reductase / nitrite oxidoreductase, beta subunit: narH (S101395_02539), S101395_02581; assimilatory nitrate reductase catalytic subunit: nasA (S101395_04534); nitrate reductase gamma subunit: narI (S101395_02541), S101395_02583.
2) Nitrite => Ammonia. Ammonia + 3 NAD+ + 2 H2O <=> Nitrite + 3 NADH + 3 H+ (R00787, EC 1.7.1.4). Catalysed by nitrite reductase [NAD(P)H] small subunit: nirD (S101395_04532); nitrite reductase [NAD(P)H] large subunit: nirB (S101395_04533), S101395_04535, S101395_04536. Alternatively: Ammonia + 3 NADP+ + 2 H2O <=> Nitrite + 3 NADPH + 3 H+ (R00789, EC 1.7.1.4). Catalysed by nitrite reductase [NAD(P)H] small subunit: nirD; nitrite reductase [NAD(P)H] large subunit: nirB, S101395_04535, S101395_04536.

## Further reactions
  Nitric oxide => Nitrous oxide. 2 Nitric oxide + 2 Ferrocytochrome c + 2 H+ <=> Nitrous oxide + 2 Ferricytochrome c + H2O (R00294, EC 1.7.2.5). Catalysed by nitric oxide reductase subunit B: norB (S101395_02571).
  Nitrate => Nitrite. Nitrate + Hydroquinone <=> Nitrite + Quinone + H2O (R09497, EC 1.7.5.1). Catalysed by nitrate reductase / nitrite oxidoreductase, alpha subunit: narG, S101395_02580; nitrate reductase / nitrite oxidoreductase, beta subunit: narH, S101395_02581; nitrate reductase gamma subunit: narI, S101395_02583.
  Carbamoyl phosphate => Carbamate. ATP + Carbamate <=> ADP + Carbamoyl phosphate (R01395, EC 2.7.2.2). Catalysed by carbamate kinase: arcC (S101395_00227), S101395_03695.
  Ammonia => L-Glutamine. ATP + L-Glutamate + Ammonia <=> ADP + Orthophosphate + L-Glutamine (R00253, EC 6.3.1.2). Catalysed by glutamine synthetase: glnA (S101395_02720).
  L-Glutamate <=> Ammonia. L-Glutamate + NAD+ + H2O <=> 2-Oxoglutarate + Ammonia + NADH + H+ (R00243, EC 1.4.1.2). Catalysed by glutamate dehydrogenase: S101395_01682, gudB (S101395_02171).
  L-Glutamate <=> Ammonia. L-Glutamate + NADP+ + H2O <=> 2-Oxoglutarate + Ammonia + NADPH + H+ (R00248, EC 1.4.1.13, 1.4.1.4). Catalysed by glutamate dehydrogenase (NADP+): gdhA (S101395_01525); glutamate synthase (NADPH) large chain: gltB (S101395_02473); glutamate synthase (NADPH) small chain: gltD (S101395_02474).
  L-Glutamine => L-Glutamate. 2 L-Glutamate + NADP+ <=> L-Glutamine + 2-Oxoglutarate + NADPH + H+ (R00114, EC 1.4.1.13). Catalysed by glutamate synthase (NADPH) large chain: gltB; glutamate synthase (NADPH) small chain: gltD.
  CO2 => HCO3-. HCO3- + H+ <=> CO2 + H2O (R10092, EC 4.2.1.1). Catalysed by carbonic anhydrase: cynT (S101395_00688), S101395_01287.
  2-Nitropropane => Nitrite. Ethylnitronate + Oxygen + Reduced FMN <=> Acetaldehyde + Nitrite + FMN + H2O (R00025, EC 1.13.12.16). Catalysed by nitronate monooxygenase: ncd2 (S101395_01753).

## Other genes on the map
  S101395_02537: Nitrite extrusion protein [K02575]
  S101395_02574: Nitrite extrusion protein [K02575]
  S101395_04673: Nitrate transporter [K02575]
  S101395_04674: Nitrate transporter [K02575]

## Modules complete in this genome
  Assimilatory nitrate reduction, nitrate => ammonia (M00531)
